Naphthalene degradation - Mesorhizobium amorphae
KEGG pathway mamo00626
Organism: Mesorhizobium amorphae (Prokaryotes > Bacteria > Alphaproteobacteria > Mesorhizobium)
The steps and any description are KEGG's general ones. This genome's genes are matched to them by orthology.
Class: Metabolism > Xenobiotics biodegradation and metabolism

[Reactions]
- 1-Hydroxymethylnaphthalene => 1-Naphthaldehyde. 1-Hydroxymethylnaphthalene + NAD+ <=> 1-Naphthaldehyde + NADH + H+ (R06917, EC 1.1.1.1). Catalysed by alcohol dehydrogenase: A6B35_21400; S-(hydroxymethyl)glutathione dehydrogenase / alcohol dehydrogenase: A6B35_25030, A6B35_20705, A6B35_29705; alcohol dehydrogenase, propanol-preferring: A6B35_08365.
- (2-Naphthyl)methanol => 2-Naphthaldehyde. (2-Naphthyl)methanol + NAD+ <=> 2-Naphthaldehyde + NADH + H+ (R06927, EC 1.1.1.1). Catalysed by alcohol dehydrogenase: A6B35_21400; S-(hydroxymethyl)glutathione dehydrogenase / alcohol dehydrogenase: A6B35_25030, A6B35_20705, A6B35_29705; alcohol dehydrogenase, propanol-preferring: A6B35_08365.
